Organism: Natronobacterium gregoryi SP2. Proteins placed by automatic annotation (unreviewed entries).

Sub-pathway: (S)-dihydroorotate from bicarbonate
Step 1 of 3: carbamoyl-phosphate synthase (glutamine-hydrolyzing) (EC 6.3.5.5); glutaminase (EC 3.5.1.2). Genes: carA (Natgr_0998, L0AFL7)
  hydrogencarbonate + L-glutamine + 2 ATP + H2O = carbamoyl phosphate + L-glutamate + 2 ADP + phosphate + 2 H(+) [RHEA:18633]
  L-glutamine + H2O = L-glutamate + NH4(+) [RHEA:15889]
Step 1 of 3: carbamoyl-phosphate synthase (glutamine-hydrolyzing) (EC 6.3.5.5); carbamoyl-phosphate synthase (ammonia) (EC 6.3.4.16). Genes: carB (Natgr_3603, L0ALQ0)
  hydrogencarbonate + L-glutamine + 2 ATP + H2O = carbamoyl phosphate + L-glutamate + 2 ADP + phosphate + 2 H(+) [RHEA:18633]
  hydrogencarbonate + NH4(+) + 2 ATP = carbamoyl phosphate + 2 ADP + phosphate + 2 H(+) [RHEA:18029]
Step 2 of 3: aspartate carbamoyltransferase (EC 2.1.3.2). Genes: pyrB (Natgr_0696, L0ADF4)
  carbamoyl phosphate + L-aspartate = N-carbamoyl-L-aspartate + phosphate + H(+) [RHEA:20013]
Step 3 of 3: dihydroorotase (EC 3.5.2.3). Genes: pyrC (Natgr_2995, L0AM75)
  (S)-dihydroorotate + H2O = N-carbamoyl-L-aspartate + H(+) [RHEA:24296]

Sub-pathway: orotate from (S)-dihydroorotate (quinone route)
Step 1 of 1: dihydroorotate dehydrogenase (quinone) (EC 1.3.5.2). Genes: pyrD (Natgr_2997, L0ALU7)
  (S)-dihydroorotate + a quinone = orotate + a quinol [RHEA:30187]

Sub-pathway: UMP from orotate
Step 1 of 2: orotate phosphoribosyltransferase (EC 2.4.2.10). Genes: pyrE (Natgr_2466, L0AIM2)
  orotidine 5'-phosphate + diphosphate = orotate + 5-phospho-alpha-D-ribose 1-diphosphate [RHEA:10380]
Step 2 of 2: orotidine-5'-phosphate decarboxylase (EC 4.1.1.23). Genes: pyrF (Natgr_2844, L0AJB0)
  orotidine 5'-phosphate + H(+) = UMP + CO2 [RHEA:11596]

Pathway: UMP biosynthesis via de novo pathway (pyrimidine metabolism) in Natronobacterium gregoryi SP2.
